Organism: Mus musculus (translated from human by orthology)
Evidence: text mining, prediction, high-throughput screens or automatic expansion of pathway diagrams; not curated as such by hand

Text-mined or predicted regulation:
1. Transcription factors without a cited paper, each regulates transcription of [this gene product]: Ctcf, Ets1, Vdr [PAZAR, DoRothEA confidence D]; Gata2 [ENCODE-proximal, PAZAR, DoRothEA confidence D]

Target: Plcb2
Identifier: A3KGF7
Protein name: 1-phosphatidylinositol 4,5-bisphosphate phosphodiesterase beta-2